AGORA2 Lachnospiraceae nov ERR171274: Valine, leucine, and isoleucine metabolism
Organism: Lachnospiraceae nov ERR171274
23 reactions and 22 genes.
Reactions are grouped by the subsystem they have in other AGORA2 strains.

1. (R)-2,3-Dihydroxy-3-methylpentanoate:NADP+ oxidoreductase (23DHMPO), EC 1.1.1.86
   (R)-2,3-Dihydroxy-3-methylpentanoate + NADP+ <-> (R)-3-Hydroxy-3-methyl-2-oxopentanoate + H+ + NADPH  (cytoplasm)
   Genes: ERR171274.contigs.RAST.CDS.2618
   MetaNetX MNXR83171

2. (S)-2-Aceto-2-hydroxybutanoate isomerase (2AHBUTI), EC 1.1.1.86, 5.4.99.3
   (S)-2-Aceto-2-hydroxybutanoate <-> (R)-3-Hydroxy-3-methyl-2-oxopentanoate  (cytoplasm)
   Genes: ERR171274.contigs.RAST.CDS.2618
   MetaNetX MNXR76597

3. acyl-CoA dehydrogenase (Isobutiryl-CoA) (ACOADH2), EC 1.3.8.1
   2 isobutyryl-CoA(4-) + O2 -> 2 2-Methylprop-2-enoyl-CoA + 2 H2O  (cytoplasm)
   Genes: ERR171274.contigs.RAST.CDS.1414 or ERR171274.contigs.RAST.CDS.1400 or ERR171274.contigs.RAST.CDS.2992 or ERR171274.contigs.RAST.CDS.4470 or ERR171274.contigs.RAST.CDS.1325
   MetaNetX MNXR428

4. dihydroxy-acid dehydratase (2,3-dihydroxy-3-methylbutanoate) (DHAD1), EC 4.2.1.9
   (R)-2,3-Dihydroxy-3-methylbutanoate -> 3-methyl-2-oxobutanoate + H2O  (cytoplasm)
   Genes: ERR171274.contigs.RAST.CDS.2330 or ERR171274.contigs.RAST.CDS.299
   MetaNetX MNXR68691

5. 3-methyl-2-oxobutanoate synthase (3MOBS), EC 2.3.3.13, 4.1.3.12
   3-Carboxy-3-hydroxy-4-methylpentanoate + CoA + H+ <-> 3-methyl-2-oxobutanoate + Acetyl-CoA + H2O  (cytoplasm)
   Genes: ERR171274.contigs.RAST.CDS.2977 or ERR171274.contigs.RAST.CDS.4261
   MetaNetX MNXR3135

6. Valine Transaminase (VALTA), EC 2.6.1.42, 2.6.1.6
   2-Oxoglutarate + L-valine <-> 3-methyl-2-oxobutanoate + L-glutamate  (cytoplasm)
   Genes: ERR171274.contigs.RAST.CDS.3890
   KEGG R01214; MetaNetX MNXR96230

7. Isoleucine Transaminase (ILETA), EC 2.6.1.42
   2-Oxoglutarate + L-isoleucine <-> 3-methyl-2-oxopentanoate + L-glutamate  (cytoplasm)
   Genes: ERR171274.contigs.RAST.CDS.3890
   Rhea 24804; KEGG R02199; MetaNetX MNXR96228

8. 2-oxoisovalerate dehydrogenase (acylating; 3-methyl-2-oxopentanoate) (OIVD3), EC 1.2.1.25
   3-methyl-2-oxopentanoate + CoA + NAD+ -> 2-methylbutanoyl-CoA(4-) + CO2 + NADH  (cytoplasm)
   MetaNetX MNXR79602

9. (S)-2-methylbutanoyl-CoA:oxygen 2,3-oxidoreductase (ACOAD20), EC 1.3.8.1
   2 2-methylbutanoyl-CoA(4-) + O2 -> 2 2-methylcrotonoyl-CoA(4-) + 2 H2O  (cytoplasm)
   Genes: ERR171274.contigs.RAST.CDS.1414 or ERR171274.contigs.RAST.CDS.1400 or ERR171274.contigs.RAST.CDS.2992 or ERR171274.contigs.RAST.CDS.1325 or ERR171274.contigs.RAST.CDS.4470
   MetaNetX MNXR79601

10. Leucine Transaminase (LEUTA), EC 2.6.1.42, 2.6.1.6, 2.6.1.67
   2-Oxoglutarate + L-leucine <-> 4-methyl-2-oxopentanoate + L-glutamate  (cytoplasm)
   Genes: ERR171274.contigs.RAST.CDS.3890
   Rhea 18324; KEGG R01090; MetaNetX MNXR96229

11. 2-oxoisovalerate dehydrogenase (acylating; 4-methyl-2-oxopentaoate) (OIVD1r), EC 1.2.1.25
   4-methyl-2-oxopentanoate + CoA + NAD+ <-> CO2 + Isovaleryl-CoA + NADH  (cytoplasm)
   MetaNetX MNXR3955

12. Dihydroxy-acid dehydratase (2,3-dihydroxy-3-methylpentanoate) (DHAD2), EC 4.2.1.9
   (R)-2,3-Dihydroxy-3-methylpentanoate -> 3-methyl-2-oxopentanoate + H2O  (cytoplasm)
   Genes: ERR171274.contigs.RAST.CDS.299 or ERR171274.contigs.RAST.CDS.2330
   MetaNetX MNXR79704

13. 3 hydroxyisobutyrate dehydrogenase (HIBD), EC 1.1.1.31
   3-hydroxy-2-methylpropanoate + NAD+ -> 2-methyl-3-oxopropanoate + H+ + NADH  (cytoplasm)
   Genes: ERR171274.contigs.RAST.CDS.1413 or ERR171274.contigs.RAST.CDS.1339
   MetaNetX MNXR2960

14. 3-isopropylmalate dehydrogenase (EC 1.1.1.85) (IPMDr)
   3-Carboxy-2-hydroxy-4-methylpentanoate + NAD+ <-> 3-Carboxy-4-methyl-2-oxopentanoate + H+ + NADH  (cytoplasm)
   Genes: ERR171274.contigs.RAST.CDS.300
   MetaNetX MNXR3132

15. 3-isopropylmalate dehydratase (IPPMIa), EC 4.2.1.33
   3-Carboxy-2-hydroxy-4-methylpentanoate <-> 2-Isopropylmaleate + H2O  (cytoplasm)
   Genes: ERR171274.contigs.RAST.CDS.2608 or ERR171274.contigs.RAST.CDS.2609 or (ERR171274.contigs.RAST.CDS.2609 and ERR171274.contigs.RAST.CDS.2608)
   MetaNetX MNXR3134

16. 2-isopropylmalate hydratase (IPPMIb), EC 4.2.1.33
   2-Isopropylmaleate + H2O <-> 3-Carboxy-3-hydroxy-4-methylpentanoate  (cytoplasm)
   Genes: ERR171274.contigs.RAST.CDS.2608 or ERR171274.contigs.RAST.CDS.2609 or (ERR171274.contigs.RAST.CDS.2608 and ERR171274.contigs.RAST.CDS.2609)
   MetaNetX MNXR3133

17. ketol-acid reductoisomerase (2,3-dihydroxy-3-methylbutanoate) (KARA1), EC 1.1.1.86
   (R)-2,3-Dihydroxy-3-methylbutanoate + NADP+ <-> (S)-2-Acetolactate + H+ + NADPH  (cytoplasm)
   Genes: ERR171274.contigs.RAST.CDS.2618
   MetaNetX MNXR69294

18. 2-Acetolactate pyruvate-lyase (carboxylating) (ACLS_b), EC 2.2.1.6
   (S)-2-Acetolactate + Thiamine diphosphate <-> Hydroxy ethyl Thiamin diphosphate + Pyruvate  (cytoplasm)
   Genes: (ERR171274.contigs.RAST.CDS.298 or ERR171274.contigs.RAST.CDS.1307) and (ERR171274.contigs.RAST.CDS.1308 or ERR171274.contigs.RAST.CDS.2619)
   MetaNetX MNXR70454

19. (S)-2-Aceto-2-hydroxybutanoate pyruvate-lyase (carboxylating) (ACHBPL), EC 2.2.1.6
   2-Oxobutanoate + Hydroxy ethyl Thiamin diphosphate <-> (S)-2-Aceto-2-hydroxybutanoate + Thiamine diphosphate  (cytoplasm)
   Genes: (ERR171274.contigs.RAST.CDS.1308 or ERR171274.contigs.RAST.CDS.2619) and (ERR171274.contigs.RAST.CDS.298 or ERR171274.contigs.RAST.CDS.1307)
   MetaNetX MNXR79679

20. pyruvatethiamin diphosphate acetaldehydetransferase (ACLS_a), EC 2.2.1.6
   H+ + Pyruvate + Thiamine diphosphate -> CO2 + Hydroxy ethyl Thiamin diphosphate  (cytoplasm)
   Genes: (ERR171274.contigs.RAST.CDS.1307 or ERR171274.contigs.RAST.CDS.298) and (ERR171274.contigs.RAST.CDS.1308 or ERR171274.contigs.RAST.CDS.2619)
   MetaNetX MNXR73600

21. (S)-2-Acetolactate isomerase (ALACI), EC 5.4.99.3, 1.1.1.86
   (S)-2-Acetolactate <-> 2-Oxo-3-hydroxyisovalerate  (cytoplasm)
   Genes: ERR171274.contigs.RAST.CDS.2618
   MetaNetX MNXR74397

22. ketol-acid reductoisomerase (2,3-dihydroxy-3-methylbutanoate) (KARA3), EC 1.1.1.86
   (R)-2,3-Dihydroxy-3-methylbutanoate + NADP+ <-> 2-Oxo-3-hydroxyisovalerate + H+ + NADPH  (cytoplasm)
   Genes: ERR171274.contigs.RAST.CDS.2618
   MetaNetX MNXR74267

23. 2-Methylacetyl-CoA thiolase (MACCOAT), EC 2.3.1.16
   2-methylacetoacetyl-CoA(4-) + CoA -> Acetyl-CoA + Propanoyl-CoA  (cytoplasm)
   Genes: ERR171274.contigs.RAST.CDS.1411 or ERR171274.contigs.RAST.CDS.1338
   MetaNetX MNXR342